Protoporphyrin-IX biosynthesis in Pseudogracilibacillus auburnensis

Class: Porphyrin-containing compound metabolism. Proteins placed by automatic annotation (unreviewed entries).

Sub-pathway: 5-aminolevulinate from L-glutamyl-tRNA(Glu)
Step 1 of 2: glutamyl-tRNA reductase (EC 1.2.1.70). Genes: hemA (DFR56_107157, A0A2V3VYE4)
  (S)-4-amino-5-oxopentanoate + tRNA(Glu) + NADP(+) = L-glutamyl-tRNA(Glu) + NADPH + H(+) [RHEA:12344]
Step 2 of 2: glutamate-1-semialdehyde 2,1-aminomutase (EC 5.4.3.8). Genes: hemL (DFR56_107152, A0A2V3W0G3)
  (S)-4-amino-5-oxopentanoate = 5-aminolevulinate [RHEA:14265]

Sub-pathway: coproporphyrinogen-III from 5-aminolevulinate
Step 1 of 4: porphobilinogen synthase (EC 4.2.1.24). Genes: DFR56_107153 (A0A2V3VXH1)
  2 5-aminolevulinate = porphobilinogen + 2 H2O + H(+) [RHEA:24064]
Step 3 of 4: uroporphyrinogen-III synthase (EC 4.2.1.75). Genes: DFR56_107154 (A0A2V3VX86)
  hydroxymethylbilane = uroporphyrinogen III + H2O [RHEA:18965]
Step 4 of 4: uroporphyrinogen decarboxylase (EC 4.1.1.37). Genes: hemE (DFR56_106114, A0A2V3W462)
  uroporphyrinogen III + 4 H(+) = coproporphyrinogen III + 4 CO2 [RHEA:19865]
